L-arabinose degradation via L-ribulose in Anaerotalea alkaliphila

Class: Carbohydrate degradation. Proteins placed by automatic annotation (unreviewed entries).

Sub-pathway: D-xylulose 5-phosphate from L-arabinose (bacterial route)
Step 1 of 3: L-arabinose isomerase (EC 5.3.1.4). Genes: araA (GXN74_09865, A0A7X5HWN8)
  beta-L-arabinopyranose = L-ribulose [RHEA:14821]
